EMBL GEMs Streptomyces phaeochromogenes NRRL B 1248: Purine metabolism
Organism: Streptomyces phaeochromogenes NRRL B 1248
3 reactions and 4 genes.
The model file names no subsystems; reactions are grouped by the subsystem or pathway that their identifiers have in BiGG, VMH, KEGG or MetaCyc, so a group may be only a fragment of its pathway.

1. Allantoin transport in via proton symport
   Allantoin [extracellular space] + H+ [extracellular space] <=> Allantoin [cytosol] + H+ [cytosol]
   Genes: OG437_RS39280 or WP_055617505.1

2. Gnnuc, EC 3.2.2.8
   Guanosine + H2O => Guanine + D-Ribose  (cytosol)
   Genes: WP_055617763.1

3. Nucleoside diphosphate kinase  ATPIDP, EC 2.7.4.6
   ATP + IDP => ADP + ITP  (cytosol)
   Genes: WP_055618753.1

Genes: OG437_RS39280, WP_055617505.1, WP_055617763.1, WP_055618753.1